MapMan bin: RNA processing > pre-mRNA splicing > spliceosome-associated non-snRNP MOS4-associated complex (MAC) > associated components > component Bud31
Species: Medicago truncatula
Database: MapMan bin assignment (PLAZA 5.0)
Identifier: 16.2.5.2.9
Parent bin: RNA processing > pre-mRNA splicing > spliceosome-associated non-snRNP MOS4-associated complex (MAC) > associated components

Genes assigned to this bin (2):
- Medtr4g117260
- Medtr8g083120
